Organism: Enhygromyxa salina. Proteins placed by automatic annotation (unreviewed entries).

Sub-pathway: 7,8-dihydroneopterin triphosphate from GTP
Step 1 of 1: GTP cyclohydrolase I (EC 3.5.4.16). Genes: folE2 (ENSA5_35950, A0A2S9XUG5), folE (ENSA5_20220, A0A2S9YCL9)
  GTP + H2O = 7,8-dihydroneopterin 3'-triphosphate + formate + H(+) [RHEA:17473]

Pathway: 7,8-dihydroneopterin triphosphate biosynthesis (cofactor biosynthesis) in Enhygromyxa salina.
